Nitrogen metabolism in Thiohalospira halophila DSM 15071 HL3
Subsystem of EMBL GEMs Thiohalospira halophila DSM 15071 HL3, a genome-scale metabolic model of Thiohalospira halophila DSM 15071 HL3. It holds 11 reactions and 5 genes.
The model file names no subsystems; reactions are grouped by the subsystem or pathway that their identifiers have in BiGG, VMH, KEGG or MetaCyc, so a group may be only a fragment of its pathway.

- Agmatine + H2O -> H+ + Ammonium + N-Carbamoylputrescine in the cytosol. Agmatine deaminase (EC 3.5.3.12), encoded by WP_093427199.1.
- 2 H+ + 2 H2O + N-Carbamoylputrescine -> Bicarbonate + Ammonium + Putrescine in the cytosol. N-carbamoylputrescine amidohydrolase, encoded by WP_093427200.1.
- Allantoin + H2O -> Allantoate + H+ in the cytosol. Allantoinase (EC 3.5.2.5), no gene assigned.
- CO2 + 5,10-Methylenetetrahydrofolate + NADH + Ammonium -> Glycine + NAD+ + 5,6,7,8-Tetrahydrofolate in the cytosol. GLYCL 2 (EC 2.1.2.10), encoded by WP_093428263.1.
- Menaquinol 8 [cytosol] + Nitrate [periplasm] -> Menaquinone 8 [cytosol] + H2O [periplasm] + Nitrite [periplasm]. Nitrate reductase (Menaquinol-8) (periplasm) (EC 1.7.99.4), no gene assigned.
- NADH + 2 Nitric oxide + 2 O2 -> H+ + NAD+ + 2 Nitrate in the cytosol. Nitric oxide dioxygenase (EC 1.14.12.17), encoded by WP_093428955.1.
- 4 H+ [cytosol] + Nitrate [cytosol] + 2 Ferrocytochrome C [cytosol] -> H2O [cytosol] + Nitrite [cytosol] + 2 H+ [periplasm] + 2 Ferricytochrome c [cytosol]. Nitrate reductase (Cytochrome c) periplasmic, no gene assigned.
- NADPH + 2 Nitric oxide + 2 O2 -> H+ + NADP+ + 2 Nitrate in the cytosol. Nitric oxide dioxygenase (EC 1.14.12.17), encoded by WP_093428955.1.
- Menaquinol 8 [cytosol] + 2 Nitric oxide [periplasm] -> Menaquinone 8 [cytosol] + H2O [periplasm] + Nitrous oxide [periplasm]. Nitric Oxide reductase (cytochrome b) periplasmic, no gene assigned.
- H2O + O2 + Phenethylamine -> Hydrogen peroxide + Ammonium + Phenylacetaldehyde in the periplasm. Phenethylamine oxidase (EC 1.4.3.6), no gene assigned.
- 2 H+ + H2O + (-)-Ureidoglycolate -> CO2 + Glyoxylate + 2 Ammonium in the cytosol. Ureidoglycolate hydrolase (EC 3.5.3.19), encoded by WP_093427580.1.

Genes: WP_093427199.1, WP_093427200.1, WP_093428263.1, WP_093428955.1, WP_093427580.1